Organism: Kitasatospora cineracea. Proteins placed by automatic annotation (unreviewed entries).

Sub-pathway: phenylpyruvate from prephenate
Step 1 of 1: prephenate dehydratase (EC 4.2.1.51). Genes: EDD38_1748 (A0A3N4RJA6)
  prephenate + H(+) = 3-phenylpyruvate + CO2 + H2O [RHEA:21648]

Pathway: L-phenylalanine biosynthesis (amino-acid biosynthesis) in Kitasatospora cineracea.
